A KEGG organism pathway
Organism: Pseudoalteromonas arctica (Prokaryotes > Bacteria > other Gammaproteobacteria > Pseudoalteromonas)
Projected from a reference pathway through KEGG orthologs, so not all of it need apply to this organism.

## Reactions
trans-Cinnamate => cis-3-(3-Carboxyethenyl)-3,5-cyclohexadiene-1,2-diol. trans-Cinnamate + Oxygen + NADH + H+ <=> cis-3-(3-Carboxyethenyl)-3,5-cyclohexadiene-1,2-diol + NAD+ (R06783, EC 1.14.12.19). Catalysed by 3-phenylpropionate/trans-cinnamate dioxygenase ferredoxin reductase component: hcaD (PARC_a2206).
Phenylpropanoate => cis-3-(Carboxy-ethyl)-3,5-cyclo-hexadiene-1,2-diol. Phenylpropanoate + Oxygen + NADH + H+ <=> cis-3-(Carboxy-ethyl)-3,5-cyclo-hexadiene-1,2-diol + NAD+ (R06782, EC 1.14.12.19). Catalysed by 3-phenylpropionate/trans-cinnamate dioxygenase ferredoxin reductase component: hcaD.
Phenylpyruvate <=> L-Phenylalanine. L-Phenylalanine + 2-Oxoglutarate <=> Phenylpyruvate + L-Glutamate (R00694, EC 2.6.1.1, 2.6.1.9). Catalysed by aspartate aminotransferase: aspC (PARC_a2817); histidinol-phosphate aminotransferase: hisC (PARC_b0749).
Phenylpyruvate => 2-Hydroxyphenylacetate. Phenylpyruvate + Oxygen <=> 2-Hydroxyphenylacetate + CO2 (R01372, EC 1.13.11.27). Catalysed by 4-hydroxyphenylpyruvate dioxygenase: hppD (PARC_a2893).
2-Phenylacetamide => Phenylacetic acid. 2-Phenylacetamide + H2O <=> Phenylacetic acid + Ammonia (R02540, EC 3.5.1.4). Catalysed by amidase: PARC_b0286, gatA (PARC_b0642).
L-Phenylalanine => 2-Phenylacetamide. L-Phenylalanine + Oxygen <=> 2-Phenylacetamide + CO2 (R00698, EC 1.11.1.21). Catalysed by catalase-peroxidase: katG (PARC_b0096).
Phenethylamine <=> Phenylacetaldehyde. Phenethylamine + Oxygen + H2O <=> Phenylacetaldehyde + Ammonia + Hydrogen peroxide (R02613, EC 1.4.3.4). Catalysed by monoamine oxidase: PARC_a1657.
L-Phenylalanine => L-Tyrosine. Tetrahydrobiopterin + L-Phenylalanine + Oxygen <=> Dihydrobiopterin + L-Tyrosine + H2O (R01795, EC 1.14.16.1). Catalysed by phenylalanine-4-hydroxylase: phhA (PARC_a1235).

Name of this pathway: Phenylalanine metabolism - Pseudoalteromonas arctica
KEGG pathway part00360
Class: Metabolism > Amino acid metabolism
